One subsystem of 2666100.4 (emmamglass/Bacterial_Pathogens_GENRE_Database), a genome-scale metabolic model of Neisseria brasiliensis: 28 reactions and 37 genes.
The model file names no subsystems; reactions are grouped by the subsystem or pathway that their identifiers have in BiGG, VMH, KEGG or MetaCyc, so a group may be only a fragment of its pathway.
Gene identifiers with a prefix, such as nbl:GJV52_00580, appear to be sequence matches in KEGG and can belong to other species.

1. Ferroxidase, Iron Ii:Oxygen Oxidoreductase, EC 1.16.3.1
   O2 + 4 Fe2+ + 4 H+ <-> 4 fe3 + 2 H2O  (cytosol)
   Genes: nbl:GJV52_00580 or fal:FRAAL1472 or nbl:GJV52_11040 or shum:STHU_50010 or nbl:GJV52_11035

2. rxn07588, EC 2.1.1.-, 2.1.1.132
   S-Adenosyl-L-methionine + Cobalt-precorrin 6B <-> Cobalt-precorrin 7 + S-Adenosyl-homocysteine + H+  (cytosol)
   Genes: pbq:C3V37_02295 or kin:AB182_08190

3. S-Adenosyl-L-Methionine:Cobalt-Precorrin-5B (C1)-Methyltransferase, EC 2.1.1.195
   Cobalt-precorrin 5B + S-Adenosyl-L-methionine <-> Cobalt-precorrin 6 + S-Adenosyl-homocysteine + H+  (cytosol)
   Genes: fpr:FP2_02770 or pth:PTH_0951 or fpa:FPR_29210

4. Uroporphyrinogen Methyltransferase, EC 2.1.1.107
   UroporphyrinogenIII + 2 S-Adenosyl-L-methionine <-> Precorrin 2 + 2 S-Adenosyl-homocysteine + H+  (cytosol)
   Genes: nbl:GJV52_09925 or nbl:GJV52_11205 or nmv:NITMOv2_1602

5. S-Adenosyl-L-methionine:uroporphyrin-III C-methyltransferase, EC 1.3.1.76
   NAD + Precorrin 2 <-> Sirohydrochlorin + NADH + 2 H+  (cytosol)
   Genes: nbl:GJV52_11205

6. Sirohydrochlorin Ferrochelatase, EC 4.99.1.4
   Sirohydrochlorin + Fe2+ <-> Siroheme + 2 H+  (cytosol)
   Genes: nbl:GJV52_11205

7. Anaerobic Cobalt Chelatase, EC 4.99.1.3
   Co2+ + Sirohydrochlorin <-> Cobalt-precorrin 2 + 2 H+  (cytosol)
   Genes: kal:KALB_1452

8. CobT, EC 2.4.2.21
   Nicotinate ribonucleotide + Dimethylbenzimidazole <-> Niacin + alpha-Ribazole 5'-phosphate + H+  (cytosol)
   Genes: bpl:BURPS1106A_1037 or bpsa:BBU_1201

9. Magnesium-protoporphyrin IX chelatase, EC 6.6.1.1
   Mg + Protoporphyrin + H2O + ATP <-> Mg-protoporphyrin IX + ADP + Phosphate + 3 H+  (cytosol)
   Genes: ntp:CRH09_26210

10. Atp-Dependent Ferredoxin:Protochlorophyllide-A 7,8-Oxidoreductase, EC 1.18.-.-, 1.3.7.7
   Protochlorophyllide + H2O + ATP + H+ <-> Chlorophyllide + ADP + Phosphate  (cytosol)
   Genes: syj:D082_10780

11. FCLT, EC 4.99.1.1
   Protoporphyrin + Fe2+ <-> Heme + 2 H+  (cytosol)
   Genes: nbl:GJV52_01740

12. rxn11665
   Mg-Protoporphyrin IX 13-monomethyl ester + H2O + A <-> 13(1)-Hydroxy-Mg-protoporphyrin IX 13-monomethyl ester + AH2  (cytosol)
   Genes: dti:Desti_0268 or mfc:BRM9_1477 or cyj:Cyan7822_3999

13. rxn11666
   13(1)-Hydroxy-Mg-protoporphyrin IX 13-monomethyl ester + A <-> 13(1)-Oxo-Mg-protoporphyrin IX 13-monomethyl ester + AH2  (cytosol)
   Genes: dti:Desti_0268 or mfc:BRM9_1477 or cyj:Cyan7822_3999

14. rxn11667
   13(1)-Oxo-Mg-protoporphyrin IX 13-monomethyl ester + A <-> Divinylprotochlorophyllide + AH2  (cytosol)
   Genes: dti:Desti_0268 or mfc:BRM9_1477 or cyj:Cyan7822_3999

15. Hydrogenobyrinic-Acid-A,C-Diamide:Cobalt Cobalt-Ligase (Adp-Forming), EC 6.6.1.2
   Hydrogenobyrinate diamide + H2O + ATP + Co2+ <-> Cob(II)yrinate diamide + ADP + Phosphate + 5 H+  (cytosol)
   Genes: xba:C7S18_23995

16. RXN-10642, EC 4.1.1.37
   UroporphyrinogenI + 4 H+ -> CoproporphyrinogenI + 4 CO2  (cytosol)
   Genes: nbl:GJV52_09935

17. ATP:cobinamide Cobeta-adenosyltransferase, EC 2.5.1.17
   Cobinamide + ATP <-> Adenosyl cobinamide + Triphosphate  (cytosol)
   Genes: tto:Thethe_02117

18. ATP:cob(I)yrinic acid-a,c-diamide Cobeta-adenosyltransferase, EC 2.5.1.17
   Cob(I)yrinate diamide + ATP <-> Adenosyl cobyrinate diamide + Triphosphate  (cytosol)
   Genes: tto:Thethe_02117

19. Atp:Cob(I)Alamin Co-Beta-Adenosyltransferase, EC 2.5.1.17
   Cbl + ATP <-> Calomide + Triphosphate  (cytosol)
   Genes: tto:Thethe_02117

20. Coproporphyrinogen-Iii:S-Adenosyl-L-Methionine Oxidoreductase(Decarboxylating), EC 1.3.98.3, 1.3.99.22
   CoproporphyrinogenIII + 2 S-Adenosyl-L-methionine <-> ProtoporphyrinogenIX + 2 5'-Deoxyadenosine + 2 CO2 + 2 L-Methionine  (cytosol)
   Genes: sth:STH483 or nbl:GJV52_08450 or tim:GMBLW1_34430

21. Glutamate--Trna Ligase, EC 6.1.1.17, 6.1.1.24
   tRNA-Glu + ATP + L-Glutamate <-> L-Glutamyl-tRNA-Glu + PPi + AMP + H+  (cytosol)
   Genes: dun:FDZ78_09800 or nbl:GJV52_05715

22. L-Glutamate-Semialdehyde: Nadp+ Oxidoreductase(L-Glutamyl-Trna(Glu)-Forming), EC 1.2.1.70
   NADPH + H+ + L-Glutamyl-tRNA-Glu <-> L-Glutamate1-semialdehyde + NADP + tRNA-Glu  (cytosol)
   Genes: nbl:GJV52_02555

23. (S)-4-Amino-5-oxopentanoate 4,5-aminomutase, EC 5.4.3.8
   L-Glutamate1-semialdehyde <-> 5-Aminolevulinate  (cytosol)
   Genes: nah:F5544_17110 or nfa:NFA_14400 or nbl:GJV52_08355

24. 5-Aminolevulinate hydro-lyase(adding 5-aminolevulinate and, EC 4.2.1.24
   2 5-Aminolevulinate -> 2 H2O + H+ + Porphobilinogen  (cytosol)
   Genes: nbl:GJV52_09985

25. (4-[2-carboxyethyl]-3-[carboxymethyl]pyrrol-2-yl)methyltransferase (hydrolysing), EC 2.5.1.61, 4.3.1.8
   4 Porphobilinogen + H2O -> 4 NH3 + Hydroxymethylbilane  (cytosol)
   Genes: nbl:GJV52_02505

26. Hydroxymethylbilane hydro-lyase(cyclizing), EC 4.2.1.75
   Hydroxymethylbilane <-> H2O + UroporphyrinogenIII  (cytosol)
   Genes: nmv:NITMOv2_1602

27. Uroporphyrinogen Iii Decarboxylase, EC 4.1.1.37
   4 H+ + UroporphyrinogenIII -> 4 CO2 + CoproporphyrinogenIII  (cytosol)
   Genes: nbl:GJV52_09935

28. Coproporphyrinogen Iii Oxidase, EC 1.3.3.3
   O2 + 2 H+ + CoproporphyrinogenIII -> 2 H2O + 2 CO2 + ProtoporphyrinogenIX  (cytosol)
   Genes: nbl:GJV52_12170

Genes: nbl:GJV52_00580, fal:FRAAL1472, nbl:GJV52_11040, shum:STHU_50010, nbl:GJV52_11035, pbq:C3V37_02295, kin:AB182_08190, fpr:FP2_02770, pth:PTH_0951, fpa:FPR_29210, bpl:BURPS1106A_1037, bpsa:BBU_1201, nbl:GJV52_09925, nbl:GJV52_11205, nmv:NITMOv2_1602, sth:STH483, nbl:GJV52_08450, tim:GMBLW1_34430, dun:FDZ78_09800, nbl:GJV52_05715, kal:KALB_1452, ntp:CRH09_26210, syj:D082_10780, nbl:GJV52_02555, nbl:GJV52_01740, nbl:GJV52_02505, dti:Desti_0268, mfc:BRM9_1477, cyj:Cyan7822_3999, nbl:GJV52_12170, xba:C7S18_23995, nah:F5544_17110, nfa:NFA_14400, nbl:GJV52_08355, nbl:GJV52_09935, tto:Thethe_02117, nbl:GJV52_09985

Subsystem: Porphyrin and chlorophyll metabolism